(R)-mevalonate degradation in Euzebyella marina

Class: Metabolic intermediate metabolism. Proteins placed by automatic annotation (unreviewed entries).

Sub-pathway: (S)-3-hydroxy-3-methylglutaryl-CoA from (R)-mevalonate
Step 1 of 1: hydroxymethylglutaryl-CoA reductase (EC 1.1.1.88). Genes: D1013_18050 (A0A3G2LA75)
  (R)-mevalonate + 2 NAD(+) + CoA = (3S)-3-hydroxy-3-methylglutaryl-CoA + 2 NADH + 2 H(+) [RHEA:14833]
